Pathway: Glycine, serine and threonine metabolism - Serratia surfactantfaciens
KEGG pathway ssur00260
Organism: Serratia surfactantfaciens (Prokaryotes > Bacteria > Enterobacteria > Serratia)
The steps and any description are KEGG's general ones. This genome's genes are matched to them by orthology.
Only part of this genome's gene assignments is listed here.
Class: Metabolism > Amino acid metabolism

[Glycine cleavage system (module M00621, complete in this genome)]
1. Glycine + Lipoylprotein <=> [Protein]-S8-aminomethyldihydrolipoyllysine + CO2 (R03425, EC 1.4.4.2). Catalysed by glycine cleavage system P protein (glycine dehydrogenase): ATE40_016840.
2. [Protein]-S8-aminomethyldihydrolipoyllysine + Tetrahydrofolate <=> Dihydrolipoylprotein + 5,10-Methylenetetrahydrofolate + Ammonia (R04125, EC 2.1.2.10). Catalysed by glycine cleavage system T protein (aminomethyltransferase): gcvT (ATE40_016850).
3. Dihydrolipoylprotein => Lipoylprotein. Dihydrolipoylprotein + NAD+ <=> Lipoylprotein + NADH + H+ (R03815, EC 1.8.1.4). Catalysed by dihydrolipoyl dehydrogenase: ATE40_017300, ATE40_020135.
4. From the substrate of step 2: Glycine + Tetrahydrofolate => Ammonia + 5,10-Methylenetetrahydrofolate. Glycine + Tetrahydrofolate + NAD+ <=> 5,10-Methylenetetrahydrofolate + Ammonia + CO2 + NADH + H+ (R01221, EC 1.4.1.27). Catalysed by glycine cleavage system P protein (glycine dehydrogenase): ATE40_016840; dihydrolipoyl dehydrogenase: ATE40_017300, ATE40_020135; glycine cleavage system T protein (aminomethyltransferase): gcvT; glycine cleavage system H protein: ATE40_016845.

[Further reactions]
L-Aspartate => 4-Phospho-L-aspartate. ATP + L-Aspartate <=> ADP + 4-Phospho-L-aspartate (R00480, EC 2.7.2.4). Catalysed by aspartate kinase: ATE40_018790.
L-Aspartate 4-semialdehyde => L-2,4-Diaminobutanoate. L-Glutamate + L-Aspartate 4-semialdehyde <=> 2-Oxoglutarate + L-2,4-Diaminobutanoate (R06977, EC 2.6.1.76). Catalysed by diaminobutyrate-2-oxoglutarate transaminase: ATE40_008800.
Glycine <=> L-Serine. 5,10-Methylenetetrahydrofolate + Glycine + H2O <=> Tetrahydrofolate + L-Serine (R00945, EC 2.1.2.1). Catalysed by glycine hydroxymethyltransferase: ATE40_015325.
L-Serine + L-Homocysteine => L-Cystathionine. L-Serine + L-Homocysteine <=> L-Cystathionine + H2O (R01290, EC 4.2.1.22). Catalysed by cystathionine beta-synthase: ATE40_004840.
L-Threonine <=> Glycine. L-Threonine <=> Glycine + Acetaldehyde (R00751, EC 4.1.2.48). Catalysed by threonine aldolase: ATE40_005090.
Glycine <=> L-Allothreonine. L-Allothreonine <=> Glycine + Acetaldehyde (R06171, EC 4.1.2.48). Catalysed by threonine aldolase: ATE40_005090.
L-Serine <=> D-Serine (R00589, EC 5.1.1.10). Catalysed by amino-acid racemase: ATE40_014270.
D-Serine <=> Pyruvate. D-Serine <=> Pyruvate + Ammonia (R00221, EC 4.3.1.18). Catalysed by D-serine dehydratase: ATE40_009155.
L-Serine => L-Cysteine. L-Serine + Hydrogen sulfide <=> L-Cysteine + H2O (R00891, EC 4.2.1.22). Catalysed by cystathionine beta-synthase: ATE40_004840.
L-Serine => Phosphatidylserine. CDP-diacylglycerol + L-Serine <=> CMP + Phosphatidylserine (R01800, EC 2.7.8.8). Catalysed by CDP-diacylglycerol---serine O-phosphatidyltransferase: pssA (ATE40_015985).
L-Serine => L-Tryptophan. L-Serine + Indoleglycerol phosphate <=> L-Tryptophan + D-Glyceraldehyde 3-phosphate + H2O (R02722, EC 4.2.1.20). Catalysed by tryptophan synthase alpha chain: ATE40_010035.
D-Glycerate <=> Hydroxypyruvate. D-Glycerate + NAD+ <=> Hydroxypyruvate + NADH + H+ (R01388, EC 1.1.1.81). Catalysed by glyoxylate/hydroxypyruvate/2-ketogluconate reductase: ATE40_020970; glyoxylate/hydroxypyruvate reductase: ghrA (ATE40_006305).
D-Glycerate <=> Hydroxypyruvate. D-Glycerate + NADP+ <=> Hydroxypyruvate + NADPH + H+ (R01392, EC 1.1.1.79, 1.1.1.81). Catalysed by glyoxylate/hydroxypyruvate/2-ketogluconate reductase: ATE40_020970; glyoxylate/hydroxypyruvate reductase: ghrA.
D-Glycerate => 2-Phospho-D-glycerate. D-Glycerate + ATP <=> 2-Phospho-D-glycerate + ADP (R08572, EC 2.7.1.165). Catalysed by glycerate 2-kinase: ATE40_002110, ATE40_002290.
2-Phospho-D-glycerate <=> 3-Phospho-D-glycerate (R01518, EC 5.4.2.11, 5.4.2.12). Catalysed by 2,3-bisphosphoglycerate-dependent phosphoglycerate mutase: gpmA (ATE40_003060); 2,3-bisphosphoglycerate-independent phosphoglycerate mutase: ATE40_020355; 2,3-bisphosphoglycerate-dependent phosphoglycerate mutase: ATE40_023905.

[Modules complete in this genome]
Glycine cleavage system (M00621)
